ABC transporters - Lentilactobacillus kefiri
KEGG pathway lkf02010
Organism: Lentilactobacillus kefiri (Prokaryotes > Bacteria > Bacilli > Lentilactobacillus)
Projected from a reference pathway through KEGG orthologs, so not all of it need apply to this organism.
Class: Environmental Information Processing > Membrane transport

Interactions and regulation (reference wiring, genes placed by orthology)
  Orthophosphate is linked to the complex of pstB + pstA + pstC + DNL43_04905 [pstS]/DNL43_11215 [pstS] (relation type not given).
  L-Glutamine is linked to the complex of DNL43_01235 [glnQ] + DNL43_01230 [glnH] (relation type not given).
  Teichoic acid is linked to the complex of DNL43_10960 [tagH] + DNL43_09530 [tagG] (relation type not given).
  L-Aspartate/L-Glutamate/L-Glutamine is linked to the complex of DNL43_07940 [peb1A] + DNL43_07945 [peb1B]/DNL43_07950 [peb1B] + DNL43_07935 [peb1C] (relation type not given).
  Spermidine/Putrescine is linked to the complex of DNL43_07375 [potA] + DNL43_07370 [potB] + DNL43_07365 [potC] + DNL43_07360 [potD] (relation type not given).
  L-Cystine is linked to the complex of DNL43_00675 [tcyB] + DNL43_00680 [tcyA] (relation type not given).
  L-Arginine/L-Lysine/L-Histidine is linked to the complex of DNL43_01400 [artQ] + glnQ (relation type not given).
  Betaine/Choline/L-Proline is linked to the complex of DNL43_00840 [proV] + DNL43_00830 [proX] (relation type not given).
  Betaine/Choline/L-Proline is linked to the complex of DNL43_07225 [opuA] + DNL43_07230 [opuC] (relation type not given).
  D-Methionine is linked to the complex of DNL43_07525 [metN]/DNL43_08845 [metN] + DNL43_07530 [metI]/DNL43_08850 [metI] + DNL43_07535 [metQ]/DNL43_08855 [metQ] (relation type not given).
  Oligopeptide is linked to the complex of DNL43_08025 [oppF] + DNL43_08020 [oppD] + DNL43_08015 [oppC] + DNL43_08010 [oppB] + DNL43_03810 [oppA] group (DNL43_03810 [oppA], DNL43_05200 [oppA], DNL43_05725 [oppA], DNL43_06210 [oppA], DNL43_08000 [oppA], DNL43_08005 [oppA], DNL43_10290 [oppA], DNL43_10725 [oppA]) (relation type not given).
  Biotin is linked to DNL43_00730 [bioY] (relation type not given).
  Biotin is linked to the complex of DNL43_00925 [ecfT] group (DNL43_00925 [ecfT], DNL43_03545 [ecfT], DNL43_07420 [ecfT], DNL43_07610 [ecfT], DNL43_11955 [ecfT]) + DNL43_00935 [ecfA1]/DNL43_07615 [ecfA1] + DNL43_00730 [bioY] + DNL43_00930 [ecfA2]/DNL43_07620 [ecfA2] (relation type not given).
  sn-Glycerol 3-phosphate is linked to the complex of DNL43_05700 [ugpC] + DNL43_05710 [ugpE] + DNL43_05705 [ugpA] + DNL43_05560 [ugpB]/DNL43_05715 [ugpB] (relation type not given).

Genes
  DNL43_07360: spermidine/putrescine ABC transporter substrate-binding protein [K11069]
  DNL43_07365: ABC transporter permease [K11070]
  DNL43_07370: ABC transporter permease [K11071]
  DNL43_07375: ABC transporter ATP-binding protein [K11072; EC 7.6.2.11]
  DNL43_00830: glycine/betaine ABC transporter [K02002]
  DNL43_00840: glycine betaine/L-proline ABC transporter ATP-binding protein [K02000; EC 7.6.2.9]
  DNL43_07230: ABC transporter permease subunit [K05845]
  DNL43_07225: ABC transporter ATP-binding protein [K05847; EC 7.6.2.9]
  DNL43_05560: ABC transporter substrate-binding protein [K05813]
  DNL43_05715: ABC transporter substrate-binding protein [K05813]
  DNL43_05705: sugar ABC transporter permease [K05814]
  DNL43_05710: carbohydrate ABC transporter permease [K05815]
  DNL43_05700: ABC transporter ATP-binding protein [K05816; EC 7.6.2.10]
  DNL43_04905: phosphate ABC transporter substrate-binding protein PstS family protein [K02040]
  DNL43_11215: phosphate ABC transporter substrate-binding protein [K02040]
  pstC (DNL43_04900): phosphate ABC transporter permease subunit PstC [K02037]
  pstC (DNL43_11210): phosphate ABC transporter permease subunit PstC [K02037]
  pstA (DNL43_04895): phosphate ABC transporter permease PtsA [K02038]
  pstA (DNL43_11205): phosphate ABC transporter permease PtsA [K02038]
  pstB (DNL43_04885): phosphate ABC transporter ATP-binding protein [K02036; EC 7.3.2.1]
  pstB (DNL43_04890): phosphate ABC transporter ATP-binding protein [K02036; EC 7.3.2.1]
  pstB (DNL43_11195): phosphate ABC transporter ATP-binding protein [K02036; EC 7.3.2.1]
  pstB (DNL43_11200): phosphate ABC transporter ATP-binding protein [K02036; EC 7.3.2.1]
  DNL43_01230: ABC transporter permease subunit [K10036]
  DNL43_01235: amino acid ABC transporter ATP-binding protein [K10038; EC 7.4.2.1]
  DNL43_07940: glutamine ABC transporter substrate-binding protein [K10039]
  DNL43_07945: amino acid ABC transporter permease [K10040]
  DNL43_07950: amino acid ABC transporter permease [K10040]
  DNL43_07935: amino acid ABC transporter ATP-binding protein [K10041; EC 7.4.2.1]
  DNL43_00680: amino acid ABC transporter substrate-binding protein [K02424]
  DNL43_00675: amino acid ABC transporter permease [K10009]
  DNL43_01400: ABC transporter permease subunit [K17077]
  glnQ (DNL43_01395): amino acid ABC transporter ATP-binding protein [K23060; EC 7.4.2.1]
  DNL43_07535: metal ABC transporter substrate-binding protein [K02073]
  DNL43_08855: MetQ/NlpA family ABC transporter substrate-binding protein [K02073]
  DNL43_07530: ABC transporter permease [K02072]
  DNL43_08850: ABC transporter permease [K02072]
  DNL43_07525: ATP-binding cassette domain-containing protein [K02071]
  DNL43_08845: methionine ABC transporter ATP-binding protein [K02071]
  DNL43_03810: peptide ABC transporter substrate-binding protein [K15580]
  DNL43_05200: peptide ABC transporter substrate-binding protein [K15580]
  DNL43_05725: peptide ABC transporter substrate-binding protein [K15580]
  DNL43_06210: peptide ABC transporter substrate-binding protein [K15580]
  DNL43_08000: peptide ABC transporter substrate-binding protein [K15580]
  DNL43_08005: peptide ABC transporter substrate-binding protein [K15580]
  DNL43_10290: peptide ABC transporter substrate-binding protein [K15580]
  DNL43_10725: peptide ABC transporter substrate-binding protein [K15580]
  DNL43_08010: ABC transporter permease [K15581]
  DNL43_08015: ABC transporter permease [K15582]
  DNL43_08020: ABC transporter ATP-binding protein [K15583]
  DNL43_08025: ABC transporter ATP-binding protein [K10823]
  DNL43_00730: biotin transporter BioY [K03523]
  DNL43_00925: energy-coupling factor transporter transmembrane protein EcfT [K16785]
  DNL43_03545: energy-coupling factor transporter transmembrane protein EcfT [K16785]
  DNL43_07420: energy-coupling factor transporter transmembrane protein EcfT [K16785]
  DNL43_07610: energy-coupling factor transporter transmembrane protein EcfT [K16785]
  DNL43_11955: energy-coupling factor transporter transmembrane protein EcfT [K16785]
  DNL43_00935: energy-coupling factor transporter ATPase [K16786; EC 7.-.-.-]
  DNL43_07615: ABC transporter ATP-binding protein [K16786; EC 7.-.-.-]
  DNL43_00930: energy-coupling factor ABC transporter ATP-binding protein [K16787; EC 7.-.-.-]
  DNL43_07620: ABC transporter ATP-binding protein [K16787; EC 7.-.-.-]
  DNL43_07160: ABC transporter permease [K11051]
  DNL43_07165: ABC transporter ATP-binding protein [K11050]
  DNL43_09530: ABC transporter permease [K09692]
  DNL43_10960: ABC transporter ATP-binding protein [K09693; EC 7.5.2.4]
  DNL43_06135: ATP-binding cassette domain-containing protein [K18889]
  DNL43_06140: ABC transporter ATP-binding protein [K18890]
  DNL43_06985: ABC transporter ATP-binding protein [K18887]
  DNL43_06990: ABC transporter ATP-binding protein [K18888]
  cydC (DNL43_00485): thiol reductant ABC exporter subunit CydC [K16012]
  cydD (DNL43_00490): thiol reductant ABC exporter subunit CydD [K16013]
  abc-f (DNL43_03080): ABC-F type ribosomal protection protein [K19350]
  DNL43_04565: ABC transporter ATP-binding protein [K19350]
